Protein homeostasis > protein quality control > ER Quality Control (ERQC) machinery > calnexin/calreticulin chaperone system > CNX-CRT cycle
Medicago truncatula, MapMan bin assignment (PLAZA 5.0)

Identifier: 19.1.1.1.1
Parent bin: Protein homeostasis > protein quality control > ER Quality Control (ERQC) machinery > calnexin/calreticulin chaperone system
Child terms with annotated genes: Protein homeostasis > protein quality control > ER Quality Control (ERQC) machinery > calnexin/calreticulin chaperone system > CNX-CRT cycle > lectin chaperone (CNX) (2); Protein homeostasis > protein quality control > ER Quality Control (ERQC) machinery > calnexin/calreticulin chaperone system > CNX-CRT cycle > lectin chaperone (CRT) (3)

Protein homeostasis > protein quality control > ER Quality Control (ERQC) machinery > calnexin/calreticulin chaperone system > CNX-CRT cycle > lectin chaperone (CNX) (2):
- Medtr3g098430
- Medtr8g095680

Protein homeostasis > protein quality control > ER Quality Control (ERQC) machinery > calnexin/calreticulin chaperone system > CNX-CRT cycle > lectin chaperone (CRT) (3):
- Medtr1g083960
- Medtr4g068080
- Medtr7g080370
